A KEGG organism pathway
Organism: Aspergillus fumigatus (Eukaryotes > Fungi > Ascomycetes > Eurotiomycetes)
Derived from the reference map by orthology, which does not show that the pathway is active here.

Genes:
* AFUA_4G10000: ABC multidrug transporter Mdr2 [K05657]
* AFUA_1G12690: ABC multidrug transporter Mdr4 [K05658; EC 7.6.2.2]
* AFUA_3G02760: ABC multidrug transporter [K05658; EC 7.6.2.2]
* AFUA_3G03430: ABC multidrug transporter SitT [K05658; EC 7.6.2.2]
* AFUA_3G03670: ABC multidrug transporter [K05658; EC 7.6.2.2]
* AFUA_4G08800: ABC a-pheromone efflux pump AtrD [K05658; EC 7.6.2.2]
* AFUA_4G14130: ABC multidrug transporter [K05658; EC 7.6.2.2]
* AFUA_5G06070: ABC multidrug transporter Mdr1 [K05658; EC 7.6.2.2]
* AFUA_6G03080: ABC multidrug transporter [K05658; EC 7.6.2.2]
* AFUA_6G03470: ABC multidrug transporter [K05658; EC 7.6.2.2]
* AFUA_7G00480: ABC multidrug transporter [K05658; EC 7.6.2.2]
* AFUA_6G12870: ABC iron exporter Atm1 [K05662]
* AFUA_5G07970: ABC metal ion transporter [K05665; EC 7.6.2.3]
* AFUA_1G04780: peroxisomal ABC transporter (PXA1) [K15628; EC 7.6.2.4]
* AFUA_1G12910: ABC fatty acid transporter [K15628; EC 7.6.2.4]
* AFUA_2G14020: ABC transporter [K05681]
* AFUA_6G07280: ABC transporter (Adp1) [K05681]
* AFUA_1G14330: ABC transporter [K08711]
* AFUA_1G17440: ABC drug exporter AbcA [K08711]
* AFUA_2G15130: ABC multidrug transporter [K08711]
* AFUA_3G01400: ABC multidrug transporter [K08711]
* AFUA_3G07300: ABC multidrug transporter [K08711]
* AFUA_4G01050: ABC multidrug transporter [K08711]
* AFUA_5G00790: ABC multidrug transporter [K08711]
* AFUA_5G02260: ABC multidrug transporter [K08711]
* AFUA_5G09460: ABC transporter [K08711]
* AFUA_6G04360: ABC drug exporter AtrF [K08711]
* AFUA_6G08020: ABC transporter [K08711]

This pathway is ABC transporters - Aspergillus fumigatus.
KEGG pathway afm02010
Class: Environmental Information Processing > Membrane transport

The ATP-binding cassette (ABC) transporters form one of the largest known protein families, and are widespread in bacteria, archaea, and eukaryotes. They couple ATP hydrolysis to active transport of a wide variety of substrates such as ions, sugars, lipids, sterols, peptides, proteins, and drugs. The structure of a prokaryotic ABC transporter usually consists of three components; typically two integral membrane proteins each having six transmembrane segments, two peripheral proteins that bind and hydrolyze ATP, and a periplasmic (or lipoprotein) substrate-binding protein. Many of the genes for the three components form operons as in fact observed in many bacterial and archaeal genomes. On the other hand, in a typical eukaryotic ABC transporter, the membrane spanning protein and the ATP-binding protein are fused, forming a multi-domain protein with the membrane-spanning domain (MSD) and the nucleotide-binding domain (NBD).
